Pyruvate metabolism - Cyclobacterium amurskyense
KEGG pathway camu00620
Organism: Cyclobacterium amurskyense (Prokaryotes > Bacteria > Bacteroidota > Cyclobacterium)
Genes are placed on KEGG's reference pathway by orthology. The organism may not use every step.
Only part of this genome's gene assignments is listed here.
Class: Metabolism > Carbohydrate metabolism

[Pyruvate oxidation, pyruvate => acetyl-CoA (module M00307, complete in this genome)]
1) Pyruvate + Thiamin diphosphate => 2-(alpha-Hydroxyethyl)thiamine diphosphate. Pyruvate + Thiamin diphosphate <=> 2-(alpha-Hydroxyethyl)thiamine diphosphate + CO2 (R00014, EC 1.2.4.1). Catalysed by pyruvate dehydrogenase E1 component subunit alpha: CA2015_2281; pyruvate dehydrogenase E1 component subunit beta: CA2015_0359.
2) 2-(alpha-Hydroxyethyl)thiamine diphosphate + Enzyme N6-(lipoyl)lysine <=> [Dihydrolipoyllysine-residue acetyltransferase] S-acetyldihydrolipoyllysine + Thiamin diphosphate (R03270, EC 1.2.4.1). Catalysed by pyruvate dehydrogenase E1 component subunit alpha: CA2015_2281; pyruvate dehydrogenase E1 component subunit beta: CA2015_0359.
3) [Dihydrolipoyllysine-residue acetyltransferase] S-acetyldihydrolipoyllysine <=> Acetyl-CoA + Enzyme N6-(dihydrolipoyl)lysine. Acetyl-CoA + Enzyme N6-(dihydrolipoyl)lysine <=> CoA + [Dihydrolipoyllysine-residue acetyltransferase] S-acetyldihydrolipoyllysine (R02569, EC 2.3.1.12). Catalysed by pyruvate dehydrogenase E2 component (dihydrolipoyllysine-residue acetyltransferase): CA2015_0609.
* Alternative to steps 1-3: Pyruvate => Acetyl-CoA. Pyruvate + CoA + NAD+ <=> Acetyl-CoA + CO2 + NADH + H+ (R00209, EC 1.2.1.104). Catalysed by pyruvate dehydrogenase E1 component subunit alpha: CA2015_2281; pyruvate dehydrogenase E1 component subunit beta: CA2015_0359; dihydrolipoyl dehydrogenase: CA2015_2427, CA2015_3125; pyruvate dehydrogenase E2 component (dihydrolipoyllysine-residue acetyltransferase): CA2015_0609. Alternatively: 2 Reduced ferredoxin + Acetyl-CoA + CO2 + 2 H+ <=> 2 Oxidized ferredoxin + Pyruvate + CoA (R01196, EC 1.2.7.11). Catalysed by 2-oxoglutarate/2-oxoacid ferredoxin oxidoreductase subunit alpha: CA2015_0080; 2-oxoglutarate/2-oxoacid ferredoxin oxidoreductase subunit beta: CA2015_0081.
4) Enzyme N6-(dihydrolipoyl)lysine <=> Enzyme N6-(lipoyl)lysine. Enzyme N6-(dihydrolipoyl)lysine + NAD+ <=> Enzyme N6-(lipoyl)lysine + NADH + H+ (R07618, EC 1.8.1.4). Catalysed by dihydrolipoyl dehydrogenase: CA2015_2427, CA2015_3125.

[CAM (Crassulacean acid metabolism), dark (module M00168, complete in this genome)]
1) Phosphoenolpyruvate + CO2 => Oxaloacetate. Orthophosphate + Oxaloacetate <=> H2O + Phosphoenolpyruvate + CO2 (R00345, EC 4.1.1.31). Catalysed by phosphoenolpyruvate carboxylase: CA2015_2804.
2) Oxaloacetate <=> (S)-Malate. (S)-Malate + NAD+ <=> Oxaloacetate + NADH + H+ (R00342, EC 1.1.1.37). Catalysed by malate dehydrogenase: CA2015_2326.

[Further reactions]
* Phosphoenolpyruvate => Pyruvate. ATP + Pyruvate <=> ADP + Phosphoenolpyruvate (R00200, EC 2.7.1.40). Catalysed by pyruvate kinase: CA2015_0480, CA2015_3205.
* Acetyl-CoA => Acetoacetyl-CoA. 2 Acetyl-CoA <=> CoA + Acetoacetyl-CoA (R00238, EC 2.3.1.9). Catalysed by acetyl-CoA C-acetyltransferase: CA2015_2616.
* Acetyl-CoA => Malonyl-CoA. ATP + Acetyl-CoA + HCO3- <=> ADP + Orthophosphate + Malonyl-CoA (R00742, EC 6.4.1.2). Catalysed by acetyl-CoA carboxylase biotin carboxyl carrier protein: CA2015_0890.
* Acetyl-CoA => alpha-Isopropylmalate. alpha-Isopropylmalate + CoA <=> Acetyl-CoA + 3-Methyl-2-oxobutanoic acid + H2O (R01213, EC 2.3.3.13). Catalysed by 2-isopropylmalate synthase: CA2015_0909, CA2015_2311.
* Oxaloacetate <=> Phosphoenolpyruvate. ATP + Oxaloacetate <=> ADP + Phosphoenolpyruvate + CO2 (R00341, EC 4.1.1.49). Catalysed by phosphoenolpyruvate carboxykinase (ATP): CA2015_4814.
* Phosphoenolpyruvate => Pyruvate. Nucleoside triphosphate + Pyruvate <=> NDP + Phosphoenolpyruvate (R02320, EC 2.7.1.40). Catalysed by pyruvate kinase: CA2015_0480, CA2015_3205.
* (S)-Malate <=> Fumarate. (S)-Malate <=> Fumarate + H2O (R01082, EC 4.2.1.2). Catalysed by fumarate hydratase, class II: CA2015_0938.
* Ethanol <=> Acetaldehyde. Ethanol + NADP+ <=> Acetaldehyde + NADPH + H+ (R00746, EC 1.1.1.2). Catalysed by alcohol dehydrogenase (NADP+): CA2015_3317, CA2015_3400, CA2015_3401.
* Acetaldehyde <=> Acetate. Acetaldehyde + NADP+ + H2O <=> Acetate + NADPH + H+ (R00711, EC 1.2.1.-). Catalysed by aldehyde dehydrogenase: CA2015_3877.

[Modules complete in this genome]
* CAM (Crassulacean acid metabolism), dark (M00168)
* Pyruvate oxidation, pyruvate => acetyl-CoA (M00307)
